Pathway: Mismatch repair - Listeria seeligeri
KEGG pathway lsg03430
Organism: Listeria seeligeri (Prokaryotes > Bacteria > Bacilli > Listeria)
The steps and any description are KEGG's general ones. This genome's genes are matched to them by orthology.
Class: Genetic Information Processing > Replication and repair

DNA mismatch repair (MMR) is a highly conserved biological pathway that plays a key role in maintaining genomic stability. MMR corrects DNA mismatches generated during DNA replication, thereby preventing mutations from becoming permanent in dividing cells. MMR also suppresses homologous recombination and was recently shown to play a role in DNA damage signaling. Defects in MMR are associated with genome-wide instability, predisposition to certain types of cancer including HNPCC, resistance to certain chemotherapeutic agents, and abnormalities in meiosis and sterility in mammalian systems. The Escherichia coli MMR pathway has been extensively studied and is well characterized. In E. coli, the mismatch-activated MutS-MutL-ATP complex licenses MutH to incise the nearest unmethylated GATC sequence. UvrD and an exonuclease generate a gap. This gap is filled by pol III and DNA ligase. The GATC sites are then methylated by Dam. Several human MMR proteins have been identified based on their homology to E. coli MMR proteins. These include human homologs of MutS and MutL. Although E. coli MutS and MutL proteins are homodimers, human MutS and MutL homologs are heterodimers. The role of hemimethylated dGATC sites as a signal for strand discrimination is not conserved from E. coli to human. Human MMR is presumed to be nick-directed in vivo, and is thought to discriminate daughter and template strands using a strand-specific nick.

Genes:
  mutS-1 (lse_1320): DNA mismatch repair protein MutS [K03555]
  mutS-2 (lse_1114): DNA mismatch repair protein MutS2 [K07456]
  mutL (lse_1321): DNA mismatch repair protein MutL [K03572]
  pcrA (lse_1731): DNA helicase, ATP-dependent [K03657; EC 5.6.2.4]
  xseA (lse_1277): exodeoxyribonuclease VII, large subunit [K03601; EC 3.1.11.6]
  xseB (lse_1278): exodeoxyribonuclease VII, small subunit [K03602; EC 3.1.11.6]
  recJ (lse_1440): single-stranded-DNA-specific exonuclease RecJ [K07462; EC 3.1.-.-]
  ssb (lse_0034): Single-strand binding protein [K03111]
  ssb-2 (lse_2423): single-strand binding protein [K03111]
  dnaE (lse_1489): DNA polymerase III, alpha subunit [K02337; EC 2.7.7.7]
  polC (lse_1236): DNA polymerase III, alpha subunit, Gram-positive type [K03763; EC 2.7.7.7]
  dnaN (lse_0002): DNA polymerase III, beta subunit [K02338; EC 2.7.7.7]
  dnaX (lse_2618): DNA polymerase III, gamma and tau subunits [K02343; EC 2.7.7.7]
  holA (lse_1396): holA [K02340; EC 2.7.7.7]
  holB (lse_0145): DNA polymerase III, delta prime subunit [K02341; EC 2.7.7.7]
  ligA (lse_1730): DNA ligase, NAD-dependent [K01972; EC 6.5.1.2]
